L-phenylalanine biosynthesis in Stutzerimonas degradans

Class: Amino-acid biosynthesis. Proteins placed by automatic annotation (unreviewed entries).

Sub-pathway: phenylpyruvate from prephenate
Step 1 of 1: prephenate dehydratase (EC 4.2.1.51); chorismate mutase (EC 5.4.99.5). Genes: CXK95_09950 (A0A8E2U1H4)
  prephenate + H(+) = 3-phenylpyruvate + CO2 + H2O [RHEA:21648]
  chorismate = prephenate [RHEA:13897]
